Organism: Marinomonas piezotolerans. Proteins placed by automatic annotation (unreviewed entries).

Sub-pathway: L-glutamate and succinate from L-arginine
Step 2 of 5: N-succinylarginine dihydrolase (EC 3.5.3.23). Genes: astB (DN730_10825, A0A370U8J8)
  N(2)-succinyl-L-arginine + 2 H2O + 2 H(+) = N(2)-succinyl-L-ornithine + 2 NH4(+) + CO2 [RHEA:19533]
Step 4 of 5: succinylglutamate-semialdehyde dehydrogenase (EC 1.2.1.71). Genes: astD (DN730_10830, A0A370U8J3)
  N-succinyl-L-glutamate 5-semialdehyde + NAD(+) + H2O = N-succinyl-L-glutamate + NADH + 2 H(+) [RHEA:10812]
Step 5 of 5: succinylglutamate desuccinylase (EC 3.5.1.96). Genes: astE (DN730_09395, A0A370UA12)
  N-succinyl-L-glutamate + H2O = L-glutamate + succinate [RHEA:15169]

Pathway: L-arginine degradation via AST pathway (amino-acid degradation) in Marinomonas piezotolerans.
